MapMan bin: Protein modification > phosphorylation > TKL protein kinase superfamily > URK kinase families > protein kinase (URK-2)
Species: Lolium perenne
Database: MapMan bin assignment (PLAZA 5.0)
Identifier: 18.4.1.29.2
Parent bin: Protein modification > phosphorylation > TKL protein kinase superfamily > URK kinase families

Genes assigned to this bin (1):
- V3.Lp_chr2_0G15518
